Phosphatidylethanolamine biosynthesis in Anoxybacillus pushchinoensis

Class: Phospholipid metabolism. Proteins placed by automatic annotation (unreviewed entries).

Sub-pathway: phosphatidylethanolamine from CDP-diacylglycerol
Step 2 of 2: phosphatidylserine decarboxylase (EC 4.1.1.65). Genes: psd (SAMN05216169_10344, A0A1I0TM49)
  a 1,2-diacyl-sn-glycero-3-phospho-L-serine + H(+) = a 1,2-diacyl-sn-glycero-3-phosphoethanolamine + CO2 [RHEA:20828]
